Urea degradation in Halomonas binhaiensis

Class: Nitrogen metabolism. Proteins placed by automatic annotation (unreviewed entries).

Sub-pathway: CO(2) and NH(3) from urea (urease route)
Step 1 of 1: urease (EC 3.5.1.5). Genes: ureB (E4T21_08615, A0A5C1NFF1), ureC (E4T21_08620, A0A5C1NFG2), ureA (E4T21_08610, A0A5C1NIM0)
  urea + 2 H2O + H(+) = hydrogencarbonate + 2 NH4(+) [RHEA:20557]
